Carnitine metabolism in Thalassovita taeanensis

Class: Amine and polyamine metabolism. Proteins placed by automatic annotation (unreviewed entries).

Member: carnitine 3-dehydrogenase (EC 1.1.1.108). Genes: SAMN04488092_105117 (A0A1H9ENI4)
  carnitine + NAD(+) = 3-dehydrocarnitine + NADH + H(+) [RHEA:19265]
